Nucleotide excision repair - Euwallacea similis
KEGG pathway esim03420
Organism: Euwallacea similis (Eukaryotes > Animals > Insects > Coleoptera)
Projected from a reference pathway through KEGG orthologs, so not all of it need apply to this organism.
Class: Genetic Information Processing > Replication and repair

[Genes]
- 136412427: probable DNA helicase II homolog [K03657; EC 5.6.2.4]
- Roc1a (136408371): (RefSeq) RING-box protein 1A [K03868; EC 2.3.2.32]
- Cul4 (136409716): (RefSeq) cullin-4A [K10609]
- pic (136411112): (RefSeq) DNA damage-binding protein 1 [K10610]
- Xpc (136419090): (RefSeq) DNA repair protein complementing XP-C cells homolog [K10838]
- 136415118: UV excision repair protein RAD23 homolog B-like [K10839]
- 136410691: DNA excision repair protein ERCC-6-like [K10841]
- RpII215 (136413798): (RefSeq) DNA-directed RNA polymerase II subunit RPB1 [K03006; EC 2.7.7.6]
- RpII140 (136413669): (RefSeq) DNA-directed RNA polymerase II subunit RPB2 [K03010; EC 2.7.7.6]
- RpII33 (136417159): (RefSeq) DNA-directed RNA polymerase II subunit RPB3 [K03011]
- Rpb5 (136417274): (RefSeq) DNA-directed RNA polymerases I, II, and III subunit RPABC1 [K03013]
- RpII18 (136418471): (RefSeq) DNA-directed RNA polymerases I, II, and III subunit RPABC2 [K03014]
- Rpb7 (136418779): (RefSeq) DNA-directed RNA polymerase II subunit RPB7 [K03015]
- Rpb8 (136414982): (RefSeq) DNA-directed RNA polymerases I, II, and III subunit RPABC3 [K03016]
- RpII15 (136415132): (RefSeq) DNA-directed RNA polymerase II subunit RPB9 [K03017]
- Polr2L (136412046): (RefSeq) DNA-directed RNA polymerases I, II, and III subunit RPABC5 [K03007]
- Rpb12 (136412553): (RefSeq) DNA-directed RNA polymerases I, II, and III subunit RPABC4 [K03009]
- Rpb11 (136418658): (RefSeq) DNA-directed RNA polymerase II subunit RPB11 [K03008]
- Cdk7 (136415452): (RefSeq) cyclin-dependent kinase 7 [K02202; EC 2.7.11.22, 2.7.11.23]
- Mat1 (136408065): (RefSeq) CDK-activating kinase assembly factor MAT1 [K10842]
- CycH (136410738): (RefSeq) cyclin-H [K06634]
- hay (136411462): (RefSeq) general transcription and DNA repair factor IIH helicase/translocase subunit XPB isoform X1 [K10843; EC 5.6.2.4]
- Xpd (136411610): (RefSeq) general transcription and DNA repair factor IIH helicase subunit XPD [K10844; EC 5.6.2.3]
- Tfb5 (136411463): (RefSeq) general transcription factor IIH subunit 5 [K10845]
- Tfb1 (136416138): (RefSeq) general transcription factor IIH subunit 1 [K03141]
- Ssl1 (136418693): (RefSeq) general transcription factor IIH subunit 2 [K03142]
- Tfb4 (136413364): (RefSeq) general transcription factor IIH subunit 3 [K03143]
- mrn (136417643): (RefSeq) general transcription factor IIH subunit 4 [K03144]
- mus201 (136414988): (RefSeq) DNA excision repair protein ERCC-5 [K10846]
- Xpac (136417289): (RefSeq) DNA repair protein complementing XP-A cells homolog [K10847]
- RpA-70 (136412695): (RefSeq) replication protein A 70 kDa DNA-binding subunit [K07466]
- RPA2 (136419930): (RefSeq) replication protein A 32 kDa subunit [K10739]
- mei-9 (136411945): (RefSeq) DNA repair endonuclease XPF [K10848; EC 3.1.-.-]
- Ercc1 (136410514): (RefSeq) DNA excision repair protein ERCC-1 [K10849]
- PolD1 (136413270): (RefSeq) DNA polymerase delta catalytic subunit [K02327; EC 2.7.7.7]
- PolD2 (136408846): (RefSeq) DNA polymerase delta subunit 2 [K02328]
- 136410262: DNA polymerase delta subunit 3-like [K03504]
- DNApol-epsilon255 (136408705): (RefSeq) DNA polymerase epsilon catalytic subunit 1 [K02324; EC 2.7.7.7]
- DNApol-epsilon58 (136410974): (RefSeq) DNA polymerase epsilon subunit 2 [K02325; EC 2.7.7.7]
- Chrac-14 (136415644): (RefSeq) DNA polymerase epsilon subunit 3 [K02326; EC 2.7.7.7]
- PolE4 (136410025): (RefSeq) DNA polymerase epsilon subunit 4 [K03506; EC 2.7.7.7]
- PCNA (136410983): (RefSeq) proliferating cell nuclear antigen [K04802]
- Gnf1 (136418817): (RefSeq) replication factor C subunit 1 [K10754]
- 136419200: replication factor C subunit 4 [K10755]
- RfC4 (136419287): (RefSeq) replication factor C subunit 2 [K10755]
- RfC38 (136408655): (RefSeq) replication factor C subunit 3 [K10756]
- RfC3 (136414257): (RefSeq) replication factor C subunit 5 [K10756]
- DNAlig1 (136411574): (RefSeq) DNA ligase 1 isoform X1 [K10747; EC 6.5.1.1, 6.5.1.6, 6.5.1.7]
